A KEGG organism pathway
Organism: Puntigrus tetrazona (Sumatra barb) (Eukaryotes > Animals > Fishes > Cypriniformes)
Genes are placed on KEGG's reference pathway by orthology. The organism may not use every step.

[Reaction sequence 1 (genes listed for only part of it)]
1. 5-Phospho-alpha-D-ribose 1-diphosphate + L-Glutamine => 5-Phosphoribosylamine. 5-Phosphoribosylamine + Diphosphate + L-Glutamate <=> L-Glutamine + 5-Phospho-alpha-D-ribose 1-diphosphate + H2O (R01072, EC 2.4.2.14). Catalysed by amidophosphoribosyltransferase: ppat (122325381).
2. 5-Phosphoribosylamine => 5'-Phosphoribosylglycinamide. ATP + 5-Phosphoribosylamine + Glycine <=> ADP + Orthophosphate + 5'-Phosphoribosylglycinamide (R04144, EC 6.3.4.13). Catalysed by phosphoribosylamine--glycine ligase / phosphoribosylglycinamide formyltransferase / phosphoribosylformylglycinamidine cyclo-ligase: gart (122345465).
3. 5'-Phosphoribosylglycinamide => 5'-Phosphoribosyl-N-formylglycinamide. 10-Formyltetrahydrofolate + 5'-Phosphoribosylglycinamide <=> Tetrahydrofolate + 5'-Phosphoribosyl-N-formylglycinamide (R04325, EC 2.1.2.2). Catalysed by phosphoribosylamine--glycine ligase / phosphoribosylglycinamide formyltransferase / phosphoribosylformylglycinamidine cyclo-ligase: gart.
4. 5'-Phosphoribosyl-N-formylglycinamide => 2-(Formamido)-N1-(5'-phosphoribosyl)acetamidine. ATP + 5'-Phosphoribosyl-N-formylglycinamide + L-Glutamine + H2O <=> ADP + Orthophosphate + 2-(Formamido)-N1-(5'-phosphoribosyl)acetamidine + L-Glutamate (R04463, EC 6.3.5.3). Catalysed by phosphoribosylformylglycinamidine synthase: pfas (122325317).
5. 2-(Formamido)-N1-(5'-phosphoribosyl)acetamidine => Aminoimidazole ribotide. ATP + 2-(Formamido)-N1-(5'-phosphoribosyl)acetamidine <=> ADP + Orthophosphate + Aminoimidazole ribotide (R04208, EC 6.3.3.1). Catalysed by phosphoribosylamine--glycine ligase / phosphoribosylglycinamide formyltransferase / phosphoribosylformylglycinamidine cyclo-ligase: gart.
6. Aminoimidazole ribotide => 5-Carboxyamino-1-(5-phospho-D-ribosyl)imidazole. Reaction R07404. No gene is listed for this step.
7. 5-Carboxyamino-1-(5-phospho-D-ribosyl)imidazole <=> 1-(5-Phospho-D-ribosyl)-5-amino-4-imidazolecarboxylate. Reaction R07405. No gene is listed for this step.
* Alternative to steps 6-7: Aminoimidazole ribotide <=> 1-(5-Phospho-D-ribosyl)-5-amino-4-imidazolecarboxylate. 1-(5-Phospho-D-ribosyl)-5-amino-4-imidazolecarboxylate <=> Aminoimidazole ribotide + CO2 (R04209, EC 4.1.1.21). Catalysed by phosphoribosylaminoimidazole carboxylase / phosphoribosylaminoimidazole-succinocarboxamide synthase: paics (122325378).
8. 1-(5-Phospho-D-ribosyl)-5-amino-4-imidazolecarboxylate <=> 1-(5'-Phosphoribosyl)-5-amino-4-(N-succinocarboxamide)-imidazole. ATP + 1-(5-Phospho-D-ribosyl)-5-amino-4-imidazolecarboxylate + L-Aspartate <=> ADP + Orthophosphate + 1-(5'-Phosphoribosyl)-5-amino-4-(N-succinocarboxamide)-imidazole (R04591, EC 6.3.2.6). Catalysed by phosphoribosylaminoimidazole carboxylase / phosphoribosylaminoimidazole-succinocarboxamide synthase: paics.
9. 1-(5'-Phosphoribosyl)-5-amino-4-(N-succinocarboxamide)-imidazole <=> 1-(5'-Phosphoribosyl)-5-amino-4-imidazolecarboxamide. Reaction R04559. No gene is listed for this step.
10. 1-(5'-Phosphoribosyl)-5-amino-4-imidazolecarboxamide => 1-(5'-Phosphoribosyl)-5-formamido-4-imidazolecarboxamide. 10-Formyltetrahydrofolate + 1-(5'-Phosphoribosyl)-5-amino-4-imidazolecarboxamide <=> Tetrahydrofolate + 1-(5'-Phosphoribosyl)-5-formamido-4-imidazolecarboxamide (R04560, EC 2.1.2.3). Catalysed by phosphoribosylaminoimidazolecarboxamide formyltransferase / IMP cyclohydrolase: atic (122345976).
11. 1-(5'-Phosphoribosyl)-5-formamido-4-imidazolecarboxamide <=> IMP. IMP + H2O <=> 1-(5'-Phosphoribosyl)-5-formamido-4-imidazolecarboxamide (R01127, EC 3.5.4.10). Catalysed by phosphoribosylaminoimidazolecarboxamide formyltransferase / IMP cyclohydrolase: atic.

[Reaction sequence 2]
1. AMP => IMP. AMP + H2O <=> IMP + Ammonia (R00181, EC 3.5.4.6). Catalysed by AMP deaminase: ampd2a (122327920), ampd3a (122348389), ampd2b (122350156), ampd1 (122350366), ampd3b (122362826).
2. IMP => Inosine. IMP + H2O <=> Inosine + Orthophosphate (R01126, EC 3.1.3.5). Catalysed by 5'-nucleotidase: nt5c1bb (122324671), nt5c2a (122356613), 122357022; 5'-nucleotidase: nt5e (122324662).
3. From the substrate of step 1: AMP => Adenosine. AMP + H2O <=> Adenosine + Orthophosphate (R00183, EC 3.1.3.5). Catalysed by 5'-nucleotidase: nt5c1bb, nt5c2a, 122357022; 5'-nucleotidase: nt5e.
4. Adenosine => Inosine. Adenosine + H2O <=> Inosine + Ammonia (R01560, EC 3.5.4.4). Catalysed by adenosine deaminase: ada (122328709); purine-nucleoside/S-methyl-5'-thioadenosine phosphorylase / adenosine deaminase: lacc1 (122352123); adenosine deaminase CECR1: ada2a (122331009), ada2b (122343402).
5. Inosine <=> Hypoxanthine. Inosine + Orthophosphate <=> Hypoxanthine + alpha-D-Ribose 1-phosphate (R01863, EC 2.4.2.1). Catalysed by purine-nucleoside phosphorylase: pnp5b (122327953), pnp5a (122348959), pnp4a (122354332), pnp4b (122359834), pnp6 (122362488); purine-nucleoside/S-methyl-5'-thioadenosine phosphorylase / adenosine deaminase: lacc1.
6. Hypoxanthine => Xanthine. Hypoxanthine + NAD+ + H2O <=> Xanthine + NADH + H+ (R01768, EC 1.17.1.4). Catalysed by xanthine dehydrogenase/oxidase: xdh (122362132). Alternatively: Hypoxanthine + Oxygen + H2O <=> Xanthine + Hydrogen peroxide (R01769, EC 1.17.3.2). Catalysed by xanthine dehydrogenase/oxidase: xdh.
7. Xanthine => Urate. Xanthine + NAD+ + H2O <=> Urate + NADH + H+ (R02103, EC 1.17.1.4). Catalysed by xanthine dehydrogenase/oxidase: xdh. Alternatively: Xanthine + H2O + Oxygen <=> Urate + Hydrogen peroxide (R02107, EC 1.17.3.2). Catalysed by xanthine dehydrogenase/oxidase: xdh.

[Reaction sequence 3]
1. IMP => Xanthosine 5'-phosphate. IMP + NAD+ + H2O <=> Xanthosine 5'-phosphate + NADH + H+ (R01130, EC 1.1.1.205). Catalysed by IMP dehydrogenase: impdh1b (122342586), impdh2 (122350388), impdh1a (122363098).
2. Xanthosine 5'-phosphate => GMP. ATP + Xanthosine 5'-phosphate + Ammonia <=> AMP + Diphosphate + GMP (R01230, EC 6.3.5.2). Catalysed by GMP synthase (glutamine-hydrolysing): 122335086. Alternatively: ATP + Xanthosine 5'-phosphate + L-Glutamine + H2O <=> AMP + Diphosphate + GMP + L-Glutamate (R01231, EC 6.3.5.2). Catalysed by GMP synthase (glutamine-hydrolysing): 122335086.
3. GMP <=> GDP. ATP + GMP <=> ADP + GDP (R00332, EC 2.7.4.8). Catalysed by guanylate kinase: guk1b (122350907), guk1a (122360289).
4. GDP <=> GTP. ATP + GDP <=> ADP + GTP (R00330, EC 2.7.4.6). Catalysed by nucleoside-diphosphate kinase: 122324400, 122324412, nme3 (122331520), 122340561, nme4 (122341771), nme7 (122346711), nme2a (122355281); adenylate/nucleoside-diphosphate kinase: ak9 (122324903).

[Reaction sequence 4]
1. GMP => Guanosine. GMP + H2O <=> Guanosine + Orthophosphate (R01227, EC 3.1.3.5). Catalysed by 5'-nucleotidase: nt5c1bb, nt5c2a, 122357022; 5'-nucleotidase: nt5e.
2. Guanosine <=> Guanine. Guanosine + Orthophosphate <=> Guanine + alpha-D-Ribose 1-phosphate (R02147, EC 2.4.2.1). Catalysed by purine-nucleoside phosphorylase: pnp5b, pnp5a, pnp4a, pnp4b, pnp6; purine-nucleoside/S-methyl-5'-thioadenosine phosphorylase / adenosine deaminase: lacc1.
3. Guanine => Xanthine. Guanine + H2O <=> Xanthine + Ammonia (R01676, EC 3.5.4.3). Catalysed by guanine deaminase: gda (122346082).
4. Xanthine => Urate. Reaction R02103 (xdh), as in step 7 of reaction sequence 2. Alternatively: Reaction R02107 (xdh), as in step 7 of reaction sequence 2.

[Reaction sequence 5 (genes listed for only part of it)]
1. IMP => N6-(1,2-Dicarboxyethyl)-AMP. GTP + IMP + L-Aspartate <=> GDP + Orthophosphate + N6-(1,2-Dicarboxyethyl)-AMP (R01135, EC 6.3.4.4). Catalysed by adenylosuccinate synthase: adss2l (122326440), adss1 (122334418), adss2 (122356712).
2. N6-(1,2-Dicarboxyethyl)-AMP => AMP. Reaction R01083. No gene is listed for this step.
3. AMP <=> ADP. ATP + AMP <=> 2 ADP (R00127, EC 2.7.4.3). Catalysed by adenylate kinase: ak2 (122323478), ak1 (122344877), ak8 (122345165), ak5l (122345832), ak4 (122346520), ak5 (122357819), ak7b (122361629); adenylate kinase: ak6 (122345402); adenylate/nucleoside-diphosphate kinase: ak9. Alternatively: Nucleoside triphosphate + AMP <=> NDP + ADP (R00333, EC 2.7.4.10). Catalysed by nucleoside-triphosphate--adenylate kinase: ak3 (122352750).
4. ADP <=> ATP. ATP + NDP <=> ADP + Nucleoside triphosphate (R00331, EC 2.7.4.6). Catalysed by nucleoside-diphosphate kinase: 122324400, 122324412, nme3, 122340561, nme4, nme7, nme2a; adenylate/nucleoside-diphosphate kinase: ak9.

[Reaction sequence 6]
1. ADP => dADP. dADP + Thioredoxin disulfide + H2O <=> Thioredoxin + ADP (R02017, EC 1.17.4.1). Catalysed by ribonucleoside-diphosphate reductase subunit M1: rrm1 (122326769); ribonucleoside-diphosphate reductase subunit M2: rrm2b (122323495), 122324271.
2. dADP <=> dATP. ATP + dADP <=> ADP + dATP (R01137, EC 2.7.4.6). Catalysed by nucleoside-diphosphate kinase: 122324400, 122324412, nme3, 122340561, nme4, nme7, nme2a; adenylate/nucleoside-diphosphate kinase: ak9.
3. New starting compound: GDP => dGDP. dGDP + Thioredoxin disulfide + H2O <=> GDP + Thioredoxin (R02019, EC 1.17.4.1). Catalysed by ribonucleoside-diphosphate reductase subunit M1: rrm1; ribonucleoside-diphosphate reductase subunit M2: rrm2b, 122324271.
4. dGDP <=> dGTP. ATP + dGDP <=> ADP + dGTP (R01857, EC 2.7.4.6). Catalysed by nucleoside-diphosphate kinase: 122324400, 122324412, nme3, 122340561, nme4, nme7, nme2a; adenylate/nucleoside-diphosphate kinase: ak9.
5. New starting compound: CDP => dCDP. dCDP + Thioredoxin disulfide + H2O <=> Thioredoxin + CDP (R02024, EC 1.17.4.1). Catalysed by ribonucleoside-diphosphate reductase subunit M1: rrm1; ribonucleoside-diphosphate reductase subunit M2: rrm2b, 122324271.
6. dCDP => dCTP. ATP + dCDP <=> ADP + dCTP (R02326, EC 2.7.4.6). Catalysed by nucleoside-diphosphate kinase: 122324400, 122324412, nme3, 122340561, nme4, nme7, nme2a; adenylate/nucleoside-diphosphate kinase: ak9.
7. New starting compound: UDP => dUDP. dUDP + Thioredoxin disulfide + H2O <=> Thioredoxin + UDP (R02018, EC 1.17.4.1). Catalysed by ribonucleoside-diphosphate reductase subunit M1: rrm1; ribonucleoside-diphosphate reductase subunit M2: rrm2b, 122324271.
8. dUDP => dUTP. ATP + dUDP <=> ADP + dUTP (R02331, EC 2.7.4.6). Catalysed by nucleoside-diphosphate kinase: 122324400, 122324412, nme3, 122340561, nme4, nme7, nme2a; adenylate/nucleoside-diphosphate kinase: ak9.

[Reaction sequence 7 (genes listed for only part of it)]
1. Xanthine => Urate. Reaction R02103 (xdh), as in step 7 of reaction sequence 2. Alternatively: Reaction R02107 (xdh), as in step 7 of reaction sequence 2.
2. Urate => 5-Hydroxyisourate. Urate + Oxygen + H2O <=> 5-Hydroxyisourate + Hydrogen peroxide (R02106, EC 1.7.3.3). Catalysed by urate oxidase: uox (122353934).
3. 5-Hydroxyisourate => 5-Hydroxy-2-oxo-4-ureido-2,5-dihydro-1H-imidazole-5-carboxylate. 5-Hydroxyisourate + H2O <=> 5-Hydroxy-2-oxo-4-ureido-2,5-dihydro-1H-imidazole-5-carboxylate (R06601, EC 3.5.2.17). Catalysed by 5-hydroxyisourate hydrolase: urahb (122331213), uraha (122362583).
4. 5-Hydroxy-2-oxo-4-ureido-2,5-dihydro-1H-imidazole-5-carboxylate => (S)-Allantoin. 5-Hydroxy-2-oxo-4-ureido-2,5-dihydro-1H-imidazole-5-carboxylate <=> (S)-Allantoin + CO2 (R06604, EC 4.1.1.97). Catalysed by 2-oxo-4-hydroxy-4-carboxy-5-ureidoimidazoline decarboxylase: urad (122330058).
5. (S)-Allantoin <=> Allantoate. (S)-Allantoin + H2O <=> Allantoate (R02425, EC 3.5.2.5). Catalysed by allantoinase: zgc:103559 (122346612).
6. Allantoate <=> Urea. Reaction R02422. No gene is listed for this step.

[Further reactions]
* D-Ribose 5-phosphate => 5-Phospho-alpha-D-ribose 1-diphosphate. ATP + D-Ribose 5-phosphate <=> AMP + 5-Phospho-alpha-D-ribose 1-diphosphate (R01049, EC 2.7.6.1). Catalysed by ribose-phosphate pyrophosphokinase: prps1a (122345651), prps1b (122358074).
* 1-(5'-Phosphoribosyl)-5-amino-4-imidazolecarboxamide <=> 5-Amino-4-imidazolecarboxyamide. 1-(5'-Phosphoribosyl)-5-amino-4-imidazolecarboxamide + Diphosphate <=> 5-Amino-4-imidazolecarboxyamide + 5-Phospho-alpha-D-ribose 1-diphosphate (R04378, EC 2.4.2.7). Catalysed by adenine phosphoribosyltransferase: aprt (122349550).
* Hypoxanthine => IMP. IMP + Diphosphate <=> Hypoxanthine + 5-Phospho-alpha-D-ribose 1-diphosphate (R01132, EC 2.4.2.8). Catalysed by hypoxanthine phosphoribosyltransferase: hprt1l (122331165), hprt1 (122358129).
* Adenine <=> Deoxyadenosine. Deoxyadenosine + Orthophosphate <=> Adenine + 2-Deoxy-D-ribose 1-phosphate (R02557, EC 2.4.2.1). Catalysed by purine-nucleoside phosphorylase: pnp5b, pnp5a, pnp4a, pnp4b, pnp6.
* Deoxyadenosine => dAMP. ATP + Deoxyadenosine <=> ADP + dAMP (R02089, EC 2.7.1.76). Catalysed by deoxycitidine/deoxyadenosine/deoxyguanosine kinase: zgc:110540 (122326708), dck (122340977).
* dAMP <=> dADP. ATP + dAMP <=> ADP + dADP (R01547, EC 2.7.4.3). Catalysed by adenylate kinase: ak2, ak1, ak8, ak5l, ak4, ak5, ak7b; adenylate kinase: ak6; adenylate/nucleoside-diphosphate kinase: ak9.
* dAMP <=> Deoxyadenosine. dAMP + H2O <=> Deoxyadenosine + Orthophosphate (R02088, EC 3.1.3.5, 3.1.3.89). Catalysed by 5'-nucleotidase: nt5c1bb, nt5c2a, 122357022; 5'-deoxynucleotidase: hddc2 (122324648); 5'-nucleotidase: nt5e.
* Deoxyadenosine => Deoxyinosine. Deoxyadenosine + H2O <=> Deoxyinosine + Ammonia (R02556, EC 3.5.4.4). Catalysed by adenosine deaminase: ada; adenosine deaminase CECR1: ada2a, ada2b.
* Deoxyinosine <=> Hypoxanthine. Deoxyinosine + Orthophosphate <=> Hypoxanthine + 2-Deoxy-D-ribose 1-phosphate (R02748, EC 2.4.2.1). Catalysed by purine-nucleoside phosphorylase: pnp5b, pnp5a, pnp4a, pnp4b, pnp6.
* Adenine => 8-Hydroxyadenine. Adenine + NAD+ + H2O <=> 8-Hydroxyadenine + NADH + H+ (R12987, EC 1.17.1.4). Catalysed by xanthine dehydrogenase/oxidase: xdh.
* 8-Hydroxyadenine => 2,8-Dihydroxyadenine. 8-Hydroxyadenine + NAD+ + H2O <=> 2,8-Dihydroxyadenine + NADH + H+ (R12988, EC 1.17.1.4). Catalysed by xanthine dehydrogenase/oxidase: xdh.
* 8-Hydroxyadenine => 2,8-Dihydroxyadenine. 8-Hydroxyadenine + H2O + Oxygen <=> 2,8-Dihydroxyadenine + Hydrogen peroxide (R12990, EC 1.17.3.2). Catalysed by xanthine dehydrogenase/oxidase: xdh.
* Adenine => 8-Hydroxyadenine. Adenine + H2O + Oxygen <=> 8-Hydroxyadenine + Hydrogen peroxide (R12989, EC 1.17.3.2). Catalysed by xanthine dehydrogenase/oxidase: xdh.
* AMP <=> Adenine. AMP + Diphosphate <=> Adenine + 5-Phospho-alpha-D-ribose 1-diphosphate (R00190, EC 2.4.2.7). Catalysed by adenine phosphoribosyltransferase: aprt.
* Adenosine <=> AMP. ATP + Adenosine <=> ADP + AMP (R00185, EC 2.7.1.20). Catalysed by adenosine kinase: adkb (122333557), adka (122356514), 122356813.
* Adenosine <=> Adenine. Adenosine + Orthophosphate <=> Adenine + alpha-D-Ribose 1-phosphate (R01561, EC 2.4.2.1). Catalysed by purine-nucleoside phosphorylase: pnp5b, pnp5a, pnp4a, pnp4b, pnp6; purine-nucleoside/S-methyl-5'-thioadenosine phosphorylase / adenosine deaminase: lacc1.
* Xanthine => Xanthosine 5'-phosphate. Xanthosine 5'-phosphate + Diphosphate <=> Xanthine + 5-Phospho-alpha-D-ribose 1-diphosphate (R02142, EC 2.4.2.8). Catalysed by hypoxanthine phosphoribosyltransferase: hprt1l, hprt1.
* Xanthosine 5'-phosphate => Xanthosine. Xanthosine 5'-phosphate + H2O <=> Xanthosine + Orthophosphate (R02719, EC 3.1.3.5). Catalysed by 5'-nucleotidase: nt5c1bb, nt5c2a, 122357022; 5'-nucleotidase: nt5e.
* Xanthosine <=> Xanthine. Xanthosine + Orthophosphate <=> Xanthine + alpha-D-Ribose 1-phosphate (R02297, EC 2.4.2.1). Catalysed by purine-nucleoside phosphorylase: pnp5b, pnp5a, pnp4a, pnp4b, pnp6.
* ADP => AMP. ADP + H2O <=> AMP + Orthophosphate (R00122, EC 3.6.1.5). Catalysed by apyrase: entpd8 (122347121), entpd1 (122355336), entpd3 (122360639).
* P1,P4-Bis(5'-adenosyl)tetraphosphate => ATP. P1,P4-Bis(5'-adenosyl)tetraphosphate + H2O <=> ATP + AMP (R00184, EC 3.6.1.17). Catalysed by bis(5'-nucleosidyl)-tetraphosphatase: nudt2 (122326521).
* ATP => ADP. ATP + H2O <=> ADP + Orthophosphate (R00086, EC 3.6.1.15, 3.6.1.5, 3.6.1.-). Catalysed by adenosinetriphosphatase: entpd2b (122326216), 122344920, 122345092; apyrase: entpd8, entpd1, entpd3; nucleoside-triphosphatase: ntpcr (122356950).
* ATP => AMP. ATP + H2O <=> AMP + Diphosphate (R00087, EC 3.6.1.9). Catalysed by ectonucleotide pyrophosphatase/phosphodiesterase family member 1/3: 122324475, 122335244.
* ATP => 3',5'-Cyclic AMP. ATP <=> 3',5'-Cyclic AMP + Diphosphate (R00089, EC 4.6.1.1). Catalysed by adenylate cyclase 1: adcy1a (122325165), adcy1b (122332448); adenylate cyclase 2: adcy2b (122324064), 122360815, adcy2a (122361036); adenylate cyclase 5: 122351186, adcy5 (122351883); adenylate cyclase 6: adcy6a (122328457), adcy6b (122328824); adenylate cyclase 7: adcy7 (122349408); adenylate cyclase 8: adcy8 (122324789), si:dkey-206f10.1 (122324933), si:ch211-132f19.7 (122361619); adenylate cyclase 9: adcy9a (122327661), adcy9b (122340527).
* 3',5'-Cyclic AMP => AMP. 3',5'-Cyclic AMP + H2O <=> AMP (R00191, EC 3.1.4.17, 3.1.4.53). Catalysed by cAMP-specific phosphodiesterase 4: 122333798, pde4a (122341780), pde4ba (122346672), pde4d (122350636), pde4cb (122354085), pde4bb (122358125), pde4ca (122362475); cGMP-inhibited 3',5'-cyclic phosphodiesterase B: pde3b (122348325); dual 3',5'-cyclic-AMP and -GMP phosphodiesterase 11: 122359964; calcium/calmodulin-dependent 3',5'-cyclic nucleotide phosphodiesterase: pde1ca (122329921), 122351746, 122352034, pde1cb (122362911); cGMP-dependent 3',5'-cyclic phosphodiesterase: 122332939; high affinity cAMP-specific 3',5'-cyclic phosphodiesterase 7: pde7a (122329467); high affinity cAMP-specific and IBMX-insensitive 3',5'-cyclic phosphodiesterase 8: pde8b (122341011), pde8a (122362842); cAMP and cAMP-inhibited cGMP 3',5'-cyclic phosphodiesterase 10: pde10a (122356589); cGMP-inhibited 3',5'-cyclic phosphodiesterase A: pde3a (122342844).
* GMP => IMP. IMP + Ammonia + NADP+ <=> GMP + NADPH + H+ (R01134, EC 1.7.1.7). Catalysed by GMP reductase: gmpr (122324159), gmpr2 (122349267).
* Guanine => GMP. GMP + Diphosphate <=> Guanine + 5-Phospho-alpha-D-ribose 1-diphosphate (R01229, EC 2.4.2.8). Catalysed by hypoxanthine phosphoribosyltransferase: hprt1l, hprt1.
* GDP => GMP. GDP + H2O <=> GMP + Orthophosphate (R00328, EC 3.6.1.5, 3.6.1.6). Catalysed by apyrase: entpd8, entpd1, entpd3; ectonucleoside triphosphate diphosphohydrolase 5/6: entpd5a (122361575), entpd6 (122362230); soluble calcium-activated nucleotidase 1: cant1a (122335182), cant1b (122353942); ectonucleoside triphosphate diphosphohydrolase 4: entpd4 (122350256).
* dGTP => dGMP. dGTP + H2O <=> dGMP + Diphosphate (R01855, EC 3.6.1.-). Catalysed by XTP/dITP diphosphohydrolase: itpa (122325280).
* dGMP <=> Deoxyguanosine. dGMP + H2O <=> Deoxyguanosine + Orthophosphate (R01968, EC 3.1.3.5, 3.1.3.89). Catalysed by 5'-nucleotidase: nt5c1bb, nt5c2a, 122357022; 5'-deoxynucleotidase: hddc2; 5'-nucleotidase: nt5e.
* Deoxyguanosine <=> dGMP. ATP + Deoxyguanosine <=> ADP + dGMP (R01967, EC 2.7.1.113). Catalysed by deoxycitidine/deoxyadenosine/deoxyguanosine kinase: zgc:110540, dck; deoxyguanosine kinase: dguok (122346192).
* dGMP <=> dGDP. ATP + dGMP <=> ADP + dGDP (R02090, EC 2.7.4.8). Catalysed by guanylate kinase: guk1b, guk1a.
* dZMP => dZDP. dZMP + ATP <=> dZDP + ADP (R12852, EC 2.7.4.8). Catalysed by guanylate kinase: guk1b, guk1a.
* dZDP => dZTP. dZDP + ATP <=> dZTP + ADP (R12853, EC 2.7.4.6). Catalysed by nucleoside-diphosphate kinase: 122324400, 122324412, nme3, 122340561, nme4, nme7, nme2a.
* Deoxyguanosine <=> Guanine. Deoxyguanosine + Orthophosphate <=> Guanine + 2-Deoxy-D-ribose 1-phosphate (R01969, EC 2.4.2.1). Catalysed by purine-nucleoside phosphorylase: pnp5b, pnp5a, pnp4a, pnp4b, pnp6.
* GTP => GDP. GTP + H2O <=> GDP + Orthophosphate (R00335, EC 3.6.1.5). Catalysed by apyrase: entpd8, entpd1, entpd3.
* GTP => GMP. GTP + H2O <=> GMP + Diphosphate (R00426, EC 3.6.1.9). Catalysed by ectonucleotide pyrophosphatase/phosphodiesterase family member 1/3: 122324475, 122335244.
* Guanosine 3'-diphosphate 5'-triphosphate <=> Guanosine 3',5'-bis(diphosphate). Guanosine 3'-diphosphate 5'-triphosphate + H2O <=> Guanosine 3',5'-bis(diphosphate) + Orthophosphate (R03409, EC 3.6.1.11). Catalysed by exopolyphosphatase: prune1 (122360182).
* Guanosine 3',5'-bis(diphosphate) <=> GDP. Guanosine 3',5'-bis(diphosphate) + H2O <=> GDP + Diphosphate (R00336, EC 3.1.7.2). Catalysed by guanosine-3',5'-bis(diphosphate) 3'-pyrophosphohydrolase: hddc3 (122349097).
* GTP => 3',5'-Cyclic GMP. GTP <=> 3',5'-Cyclic GMP + Diphosphate (R00434, EC 4.6.1.1, 4.6.1.2). Catalysed by guanylate cyclase, other: 122357407; adenylate cyclase 1: adcy1a, adcy1b; adenylate cyclase 2: adcy2b, 122360815, adcy2a; adenylate cyclase 5: 122351186, adcy5; adenylate cyclase 6: adcy6a, adcy6b; adenylate cyclase 7: adcy7; adenylate cyclase 8: adcy8, si:dkey-206f10.1, si:ch211-132f19.7; adenylate cyclase 9: adcy9a, adcy9b; guanylate cyclase soluble subunit alpha: gucy1a1 (122351766), gucy1a2 (122359489); guanylate cyclase soluble subunit beta: gucy1b1 (122351918), gucy1b2 (122353801), 122358868; heat-stable enterotoxin receptor: gucy2ca (122329760), gucy2cb (122355701); guanylate cyclase 2D/E: gucy2d (122345192); guanylate cyclase 2F: gc2 (122347877), gucy2f (122358519); atrial natriuretic peptide receptor 1: npr1a (122323907), npr1b (122359826); guanylate cyclase 2G: gucy2g (122355810).
* 3',5'-Cyclic GMP => GMP. 3',5'-Cyclic GMP + H2O <=> GMP (R01234, EC 3.1.4.17, 3.1.4.35). Catalysed by rod cGMP-specific 3',5'-cyclic phosphodiesterase subunit alpha: pde6a (122357913); cGMP-inhibited 3',5'-cyclic phosphodiesterase B: pde3b; dual 3',5'-cyclic-AMP and -GMP phosphodiesterase 11: 122359964; calcium/calmodulin-dependent 3',5'-cyclic nucleotide phosphodiesterase: pde1ca, 122351746, 122352034, pde1cb; rod cGMP-specific 3',5'-cyclic phosphodiesterase subunit beta: pde6b (122326233); cone cGMP-specific 3',5'-cyclic phosphodiesterase subunit alpha': pde6c (122355661); retinal rod rhodopsin-sensitive cGMP 3',5'-cyclic phosphodiesterase subunit delta: pde6d (122347349); retinal rod rhodopsin-sensitive cGMP 3',5'-cyclic phosphodiesterase subunit gamma: 122341832, pde6gb (122355650); retinal cone rhodopsin-sensitive cGMP 3',5'-cyclic phosphodiesterase subunit gamma: pde6hb (122341498); high affinity cGMP-specific 3',5'-cyclic phosphodiesterase 9: pde9aa (122332293), pde9ab (122344922), si:dkey-219c10.4 (122352077), pde9ac (122358506); cGMP-specific 3',5'-cyclic phosphodiesterase: pde5aa (122343247), pde5ab (122348758); cGMP-dependent 3',5'-cyclic phosphodiesterase: 122332939; cAMP and cAMP-inhibited cGMP 3',5'-cyclic phosphodiesterase 10: pde10a; cGMP-inhibited 3',5'-cyclic phosphodiesterase A: pde3a.
* GTP => P1,P4-Bis(5'-guanosyl) tetraphosphate. P1,P4-Bis(5'-guanosyl) tetraphosphate + H2O <=> GTP + GMP (R01232, EC 3.6.1.17). Catalysed by bis(5'-nucleosidyl)-tetraphosphatase: nudt2.
* P1,P3-Bis(5'-adenosyl) triphosphate => ADP. P1,P3-Bis(5'-adenosyl) triphosphate + H2O <=> ADP + AMP (R00187, EC 3.6.1.29). Catalysed by bis(5'-adenosyl)-triphosphatase: fhit (122353579); ectonucleotide pyrophosphatase/phosphodiesterase family member 4: enpp4 (122361841).
* ITP => IDP. ITP + H2O <=> IDP + Orthophosphate (R00719, EC 3.6.1.5). Catalysed by apyrase: entpd8, entpd1, entpd3.
* IDP <=> ITP. ATP + IDP <=> ADP + ITP (R00722, EC 2.7.4.6). Catalysed by nucleoside-diphosphate kinase: 122324400, 122324412, nme3, 122340561, nme4, nme7, nme2a; adenylate/nucleoside-diphosphate kinase: ak9.
* ITP => IMP. ITP + H2O <=> IMP + Diphosphate (R00720, EC 3.6.1.66). Catalysed by XTP/dITP diphosphohydrolase: itpa.
* IDP => IMP. IDP + H2O <=> IMP + Orthophosphate (R00961, EC 3.6.1.5, 3.6.1.6, 3.6.1.64). Catalysed by apyrase: entpd8, entpd1, entpd3; ectonucleoside triphosphate diphosphohydrolase 5/6: entpd5a, entpd6; soluble calcium-activated nucleotidase 1: cant1a, cant1b; ectonucleoside triphosphate diphosphohydrolase 4: entpd4; U8 snoRNA-decapping enzyme: zgc:103759 (122328442).
* ADP-ribose => D-Ribose 5-phosphate. ADP-ribose + H2O <=> AMP + D-Ribose 5-phosphate (R01054, EC 3.6.1.13, 3.6.1.53). Catalysed by manganese-dependent ADP-ribose/CDP-alcohol diphosphatase: adprm (122332670); ADP-ribose diphosphatase / 8-oxo-dGDP phosphatase / ADP-D-ribose pyrophosphorylase: nudt5 (122342897); ADP-ribose diphosphatase: nudt9 (122338638).
* alpha-D-Ribose 1-phosphate <=> D-Ribose 5-phosphate (R01057, EC 5.4.2.2, 5.4.2.7). Catalysed by phosphoglucomutase: pgm1 (122347090), 122358138; phosphoglucomutase / phosphopentomutase: pgm2 (122351468).
* P1,P4-Bis(5'-xanthosyl) tetraphosphate => XTP. P1,P4-Bis(5'-xanthosyl) tetraphosphate + H2O <=> XTP + Xanthosine 5'-phosphate (R02805, EC 3.6.1.17). Catalysed by bis(5'-nucleosidyl)-tetraphosphatase: nudt2.
* XTP => Xanthosine 5'-phosphate. XTP + H2O <=> Xanthosine 5'-phosphate + Diphosphate (R02720, EC 3.6.1.66). Catalysed by XTP/dITP diphosphohydrolase: itpa.
* dIDP <=> dITP. ATP + dIDP <=> ADP + dITP (R03530, EC 2.7.4.6). Catalysed by nucleoside-diphosphate kinase: 122324400, 122324412, nme3, 122340561, nme4, nme7, nme2a; adenylate/nucleoside-diphosphate kinase: ak9.
* dITP => 2'-Deoxyinosine 5'-phosphate. dITP + H2O <=> 2'-Deoxyinosine 5'-phosphate + Diphosphate (R03531, EC 3.6.1.66). Catalysed by XTP/dITP diphosphohydrolase: itpa.
* dIDP => 2'-Deoxyinosine 5'-phosphate. dIDP + H2O <=> 2'-Deoxyinosine 5'-phosphate + Orthophosphate (R10235, EC 3.6.1.64). Catalysed by U8 snoRNA-decapping enzyme: zgc:103759.
* Sulfate => Adenylyl sulfate. ATP + Sulfate <=> Diphosphate + Adenylyl sulfate (R00529, EC 2.7.7.4). Catalysed by 3'-phosphoadenosine 5'-phosphosulfate synthase: papss1 (122350254), papss2b (122355315), papss2a (122361940).
* Adenylyl sulfate => 3'-Phosphoadenylyl sulfate. ATP + Adenylyl sulfate <=> ADP + 3'-Phosphoadenylyl sulfate (R00509, EC 2.7.1.25). Catalysed by 3'-phosphoadenosine 5'-phosphosulfate synthase: papss1, papss2b, papss2a.

The pathway described above: Purine metabolism - Puntigrus tetrazona (Sumatra barb)
KEGG pathway ptet00230
Class: Metabolism > Nucleotide metabolism

[Modules complete in this genome]
* De novo purine biosynthesis, PRPP + glutamine => IMP (M00048)
* Adenine ribonucleotide biosynthesis, IMP => ADP,ATP (M00049)
* Guanine ribonucleotide biosynthesis, IMP => GDP,GTP (M00050)
* Deoxyribonucleotide biosynthesis, ADP/GDP/CDP/UDP => dATP/dGTP/dCTP/dUTP (M00053)
* PRPP biosynthesis, ribose-5P => PRPP (M00005)
* Guanine ribonucleotide degradation, GMP => Urate (M00959)
* Adenine ribonucleotide degradation, AMP => Urate (M00958)
